Pyruvate metabolism in Campylobacter hepaticus HV10
Subsystem of EMBL GEMs Campylobacter hepaticus HV10, a genome-scale metabolic model of Campylobacter hepaticus HV10. It holds 5 reactions and 4 genes.
The model file names no subsystems; reactions are grouped by the subsystem or pathway that their identifiers have in BiGG, VMH, KEGG or MetaCyc, so a group may be only a fragment of its pathway.

1. Acetate kinase, EC 2.7.2.15
   Acetate + ATP <-> Acetyl phosphate + ADP  (cytosol)
   Genes: A2J15_RS03240

2. Phosphotransacetylase, EC 2.3.1.8
   Acetyl-CoA + Phosphate <-> Acetyl phosphate + Coenzyme A  (cytosol)
   Genes: WP_066776865.1

3. Acetaldehyde dehydrogenase (acetylating), EC 1.2.1.10
   Acetaldehyde + Coenzyme A + Nicotinamide adenine dinucleotide <-> Acetyl-CoA + H+ + Nicotinamide adenine dinucleotide - reduced  (cytosol)
   Genes: A2J15_RS04805

4. Alcohol dehydrogenase  reverse rxn  acetaldehyde   ethanol, EC 1.1.1.71
   Acetaldehyde + H+ + Nicotinamide adenine dinucleotide - reduced -> Ethanol + Nicotinamide adenine dinucleotide  (cytosol)
   Genes: adhP

5. Alcohol dehydrogenase (ethanol), EC 1.1.1.71
   Ethanol + Nicotinamide adenine dinucleotide <-> Acetaldehyde + H+ + Nicotinamide adenine dinucleotide - reduced  (cytosol)
   Genes: adhP